MapMan bin: Carbohydrate metabolism > sucrose metabolism > degradation > fructose kinase
Species: Secale cereale
Database: MapMan bin assignment (PLAZA 5.0)
Identifier: 3.1.4.4
Parent bin: Carbohydrate metabolism > sucrose metabolism > degradation

Genes assigned to this bin (7):
GWHGASIY005031, GWHGASIY005040, GWHGASIY017006, GWHGASIY020845, GWHGASIY027038, GWHGASIY027066, GWHGASIY039540
